Organism: Denitrovibrio acetiphilus DSM 12809. Proteins placed by automatic annotation (unreviewed entries).

Sub-pathway: S-adenosyl-L-methionine from L-methionine
Step 1 of 1: methionine adenosyltransferase (EC 2.5.1.6). Genes: metK (Dacet_1442, D4H863)
  L-methionine + ATP + H2O = S-adenosyl-L-methionine + phosphate + diphosphate [RHEA:21080]

Pathway: S-adenosyl-L-methionine biosynthesis (amino-acid biosynthesis) in Denitrovibrio acetiphilus DSM 12809.
